Organism: Brassica oleracea
Source: MapMan bin assignment (PLAZA 5.0)

Genes assigned to this bin (1):
- BolC1t02230H

MapMan bin: Protein biosynthesis > organelle machinery > plastidial ribosome > plastidial ribosome-associated proteins > hibernation-promoting factor (PSRP1)
Identifier: 17.7.2.3.1
Parent bin: Protein biosynthesis > organelle machinery > plastidial ribosome > plastidial ribosome-associated proteins
